Organism: Lupinus albus
Source: MapMan bin assignment (PLAZA 5.0)

Genes assigned to this bin (1):
- Lalb_Chr01g0019631

MapMan bin: Cell wall organisation > pectin > rhamnogalacturonan II > biosynthesis > 2-keto-3-deoxymanno-octulosonic acid (KDO) biosynthesis > D-arabinose-5-phosphate isomerase
Identifier: 21.3.3.1.2.1
Parent bin: Cell wall organisation > pectin > rhamnogalacturonan II > biosynthesis > 2-keto-3-deoxymanno-octulosonic acid (KDO) biosynthesis
